Klebsiella pneumoniae 1756

Carbohydrate-active enzymes of this genome, by CAZy family (locus or protein name [GenBank protein]).
Taxonomy ID: 573
Lineage: cellular organisms; Bacteria; Pseudomonadati; Pseudomonadota; Gammaproteobacteria; Enterobacterales; Enterobacteriaceae; Klebsiella; complex; Klebsiella pneumoniae
Glycoside Hydrolases (GH) in 65 proteins; GlycosylTransferases (GT) in 49 proteins; Polysaccharide Lyases (PL) in 1 proteins; Carbohydrate Esterases (CE) in 5 proteins; Carbohydrate-Binding Modules (CBM) in 13 proteins

GH1
  BWG70_05380 [APV13148.1]
  BWG70_04510 [APV12982.1]
  BWG70_11715 [APV14287.1]
  BWG70_06660 [APV13383.1]
  BWG70_04070 [APV12901.1]
  BWG70_08275 [APV13681.1]
  BWG70_05470 [APV13165.1]
  BWG70_17900 [APV15416.1]
GH2
  BWG70_14890 [APV14869.1]
  BWG70_13615 (fragment) [APV14636.1]
GH3
  BWG70_08315 [APV13689.1]
  BWG70_16445 [APV15154.1]
GH4
  BWG70_00105 [APV12162.1]
  BWG70_14960 [APV14883.1]
  BWG70_00495 [APV12234.1]
  BWG70_13155 [APV14550.1]
  BWG70_23670 [APV17199.1]
  BWG70_15710 [APV15023.1]
  BWG70_24450 [APV16606.1]
GH5+CBM35
  BWG70_05375 [APV13147.1]
GH8
  BWG70_01220 [APV12367.1]
  BWG70_01260 [APV12374.1]
GH13
  BWG70_00960 [APV12322.1]
  BWG70_12400 [APV14414.1]
  BWG70_09195 [APV13839.1]
  BWG70_23660 [APV16464.1]
GH16
  BWG70_08660 [APV13753.1]
GH18
  BWG70_15900 [APV15058.1]
GH19
  BWG70_15235 [APV14934.1]
  BWG70_07290 [APV13496.1]
GH23
  BWG70_09845 (EmtA) [APV13957.1]
  BWG70_06315 [APV13315.1]
  BWG70_03770 [APV12844.1]
  BWG70_24810 [APV16675.1]
  BWG70_22620 [APV17193.1]
GH23+CBM50+CBM50
  BWG70_21370 [APV16041.1]
GH31
  BWG70_00485 [APV12232.1]
  BWG70_17875 [APV15412.1]
GH32
  BWG70_19750 [APV15745.1]
  BWG70_04450 [APV17026.1]
GH35
  BWG70_06385 [APV13328.1]
GH36
  BWG70_26135 [APV16906.1]
GH37
  BWG70_09855 (TreA) [APV13959.1]
  BWG70_01330 (TreF) [APV12387.1]
GH42
  BWG70_23880 [APV16505.1]
  BWG70_20185 [APV15827.1]
GH43
  BWG70_21975 [APV16151.1]
GH43+CBM91
  BWG70_03645 [APV12824.1]
  BWG70_23330 [APV16405.1]
GH53
  BWG70_06375 (fragment) [APV13326.1]
  BWG70_20190 [APV15828.1]
GH77
  BWG70_01780 [APV12476.1]
GH78
  BWG70_12115 [APV14360.1]
GH102
  BWG70_04880 [APV13051.1]
GH103
  BWG70_05555 [APV13182.1]
GH105
  BWG70_09360 [APV13869.1]
GH186
  BWG70_16670 (MdoG) [APV15196.1]
  BWG70_11805 (MdoD) [APV14305.1]
GHnc
  BWG70_00970 [APV12323.1]
  BWG70_16490 [APV15161.1]
GT1
  BWG70_08960 [APV13805.1]
GT2
  BWG70_08665 [APV13754.1]
  BWG70_01445 [APV12410.1]
  BWG70_08725 [APV13764.1]
  BWG70_00735 [APV12277.1]
  BWG70_08640 [APV13749.1]
  BWG70_01200 [APV12363.1]
  BWG70_00800 [APV12290.1]
  BWG70_08735 [APV13766.1]
  BWG70_14860 [APV14863.1]
  BWG70_00725 [APV12275.1]
  BWG70_01250 (BcsA) [APV12373.1]
  BWG70_16665 [APV15195.1]
  BWG70_24390 [APV16595.1]
GT4
  BWG70_08650 [APV13751.1]
  BWG70_08730 [APV13765.1]
  BWG70_00745 [APV12279.1]
  BWG70_00740 [APV12278.1]
  BWG70_17090 [APV15274.1]
GT4+GT2
  BWG70_23350 [APV16408.1]
GT5
  BWG70_01725 [APV12465.1]
GT9
  BWG70_00775 [APV12285.1]
  BWG70_00760 [APV12282.1]
  BWG70_00780 [APV12286.1]
  BWG70_00750 [APV12280.1]
  BWG70_16005 [APV15078.1]
GT19
  BWG70_21525 [APV16065.1]
GT20
  BWG70_09345 [APV13866.1]
GT26
  BWG70_08655 [APV13752.1]
  BWG70_25635 [APV16817.1]
GT28
  BWG70_22080 [APV16172.1]
GT30
  BWG70_00730 [APV12276.1]
GT35
  BWG70_01775 [APV12475.1]
  BWG70_01730 [APV12466.1]
  BWG70_17035 [APV15265.1]
GT51
  BWG70_02650 [APV12639.1]
  BWG70_01880 [APV12496.1]
  BWG70_06515 [APV13354.1]
  BWG70_21685 [APV16096.1]
GT56
  BWG70_25645 [APV16819.1]
GT73
  BWG70_00770 [APV12284.1]
GT83
  BWG70_01460 [APV12413.1]
GT111+GT8
  BWG70_08715 [APV13763.1]
GT119
  BWG70_22085 [APV16173.1]
  BWG70_18905 [APV15586.1]
GT120
  BWG70_25640 [APV16818.1]
GT121
  BWG70_00765 [APV12283.1]
PL22
  BWG70_04415 [APV12966.1]
CE4
  BWG70_12665 [APV14464.1]
CE4+GH153
  BWG70_24385 (PgaB) [APV17208.1]
CE8
  BWG70_18220 [APV15476.1]
CE9
  BWG70_18730 [APV15560.1]
CE11
  BWG70_22050 [APV16166.1]
CBM34+GH13
  BWG70_20645 [APV15914.1]
CBM41+CBM48+GH13
  BWG70_21715 [APV16102.1]
CBM48+GH13
  BWG70_01715 [APV12463.1]
  BWG70_01710 [APV12462.1]
CBM50
  BWG70_09450 [APV13887.1]
  BWG70_05215 (NlpD) [APV13117.1]
  BWG70_12940 [APV14512.1]
  BWG70_04145 [APV12914.1]